Spermidine biosynthesis in Leptospirillum ferrooxidans C2-3

Class: Amine and polyamine biosynthesis. Proteins placed by automatic annotation (unreviewed entries).

Sub-pathway: spermidine from putrescine
Step 1 of 1: spermidine synthase (EC 2.5.1.16); thermospermine synthase (EC 2.5.1.79). Genes: speE (LFE_1514, I0IPJ7)
  S-adenosyl 3-(methylsulfanyl)propylamine + putrescine = S-methyl-5'-thioadenosine + spermidine + H(+) [RHEA:12721]
  S-adenosyl 3-(methylsulfanyl)propylamine + spermidine = thermospermine + S-methyl-5'-thioadenosine + H(+) [RHEA:30515]
